Organism: Streptomyces hoynatensis. Proteins placed by automatic annotation (unreviewed entries).

Sub-pathway: L-homoserine from L-aspartate
Step 1 of 3: aspartate kinase (EC 2.7.2.4). Genes: D7294_11385 (A0A3A9Z3R2)
  L-aspartate + ATP = 4-phospho-L-aspartate + ADP [RHEA:23776]
Step 2 of 3: aspartate-semialdehyde dehydrogenase (EC 1.2.1.11). Genes: asd (D7294_08370, A0A3A9Z6P6)
  L-aspartate 4-semialdehyde + phosphate + NADP(+) = 4-phospho-L-aspartate + NADPH + H(+) [RHEA:24284]
Step 3 of 3: homoserine dehydrogenase (EC 1.1.1.3). Genes: D7294_17870 (A0A3A9YY94)
  L-homoserine + NAD(+) = L-aspartate 4-semialdehyde + NADH + H(+) [RHEA:15757]
  L-homoserine + NADP(+) = L-aspartate 4-semialdehyde + NADPH + H(+) [RHEA:15761]

Sub-pathway: L-methionine from L-homocysteine (MetE route)
Step 1 of 1: 5-methyltetrahydropteroyltriglutamate--homocysteine S-methyltransferase (EC 2.1.1.14). Genes: metE (D7294_29135, A0A3A9YKV2)
  5-methyltetrahydropteroyltri-L-glutamate + L-homocysteine = tetrahydropteroyltri-L-glutamate + L-methionine [RHEA:21196]

Sub-pathway: L-methionine from L-homocysteine (MetH route)
Step 1 of 1: methionine synthase (EC 2.1.1.13). Genes: metH (D7294_25475, A0A3A9YQE4)
  (6S)-5-methyl-5,6,7,8-tetrahydrofolate + L-homocysteine = (6S)-5,6,7,8-tetrahydrofolate + L-methionine [RHEA:11172]

Pathway: L-methionine biosynthesis via de novo pathway (amino-acid biosynthesis) in Streptomyces hoynatensis.
